Pathway: ABC transporters - Cinclus cinclus (white-throated dipper)
KEGG pathway ccic02010
Organism: Cinclus cinclus (white-throated dipper) (Eukaryotes > Animals > Birds > Passeriformes)
The steps and any description are KEGG's general ones. This genome's genes are matched to them by orthology.
Only part of this genome's gene assignments is listed here.
Class: Environmental Information Processing > Membrane transport

[Genes]
- CFTR (134043057): (RefSeq) cystic fibrosis transmembrane conductance regulator [K05031; EC 5.6.1.6]
- ABCC8 (134045803): ATP-binding cassette subfamily C (CFTR/MRP) member 8 [K05032]
- ABCC9 (134042972): ATP-binding cassette subfamily C (CFTR/MRP) member 9 [K05033]
- ABCA7 (134054450): ATP-binding cassette, subfamily A (ABC1), member 1 [K05641]
- ABCA1 (134056759): ATP-binding cassette, subfamily A (ABC1), member 1 [K05641]
- ABCA2 (134051708): ATP-binding cassette, subfamily A (ABC1), member 2 [K05642]
- ABCA3 (134050321): ATP-binding cassette, subfamily A (ABC1), member 3 [K05643]
- ABCA4 (134046938): ATP-binding cassette, subfamily A (ABC1), member 4 [K05644]
- ABCA12 (134052294): ATP-binding cassette, subfamily A (ABC1), member 12 [K05646]
- ABCA13 (134048281): ATP binding cassette, subfamily A (ABC1), member 13 [K05647]
- ABCA5 (134051959): ATP-binding cassette, subfamily A (ABC1), member 5 [K05648]
- 134055726: antigen peptide transporter 1-like [K05653; EC 7.4.2.14]
- 134055755: antigen peptide transporter 2-like [K05654; EC 7.4.2.14]
- ABCB8 (134044043): ATP-binding cassette, subfamily B (MDR/TAP), member 8 [K05655]
- ABCB10 (134042589): ATP-binding cassette, subfamily B (MDR/TAP), member 10 [K05657]
- ABCB1 (134045082): (RefSeq) ATP-dependent translocase ABCB1 [K05658; EC 7.6.2.2]
- ABCB5 (134045671): ATP-binding cassette, subfamily B (MDR/TAP), member 5 [K05660]
- ABCB6 (134047244): ATP-binding cassette, subfamily B (MDR/TAP), member 6 [K05661]
- ABCB7 (134050234): ATP-binding cassette, subfamily B (MDR/TAP), member 7 [K05662]
- ABCB11 (134047443): ATP-binding cassette, subfamily B (MDR/TAP), member 11 [K05664]
- 134050659: multidrug resistance-associated protein 1 isoform X1 [K05665; EC 7.6.2.3]
- ABCC2 (134046171): ATP-binding cassette, subfamily C (CFTR/MRP), member 2 [K05666]
- ABCC3 (134052219): ATP-binding cassette, subfamily C (CFTR/MRP), member 3 [K05667]
- ABCC5 (134047994): ATP-binding cassette, subfamily C (CFTR/MRP), member 5 [K05668]
- ABCC6 (134050660): ATP-binding cassette, subfamily C (CFTR/MRP), member 6 [K05669]
- ABCC4 (134041283): ATP-binding cassette, subfamily C (CFTR/MRP), member 4 [K05673]
- ABCC10 (134042089): ATP-binding cassette, subfamily C (CFTR/MRP), member 10 [K05674]
- ABCD2 (134043393): (RefSeq) ATP-binding cassette sub-family D member 2 isoform X1 [K05676; EC 7.6.2.4]
- ABCD3 (134046828): (RefSeq) ATP-binding cassette sub-family D member 3 isoform X1 [K05677; EC 7.6.2.4]
- ABCD4 (134045058): (RefSeq) lysosomal cobalamin transporter ABCD4 [K05678; EC 7.6.2.8]
- ABCG1 (134041406): ATP-binding cassette, subfamily G (WHITE), member 1 [K05679]
- ABCG4 (134053529): ATP-binding cassette, subfamily G (WHITE), member 4 [K05680]
- ABCG2 (134044077): ATP-binding cassette, subfamily G (WHITE), member 2 [K05681]
- 134046170: ATP-binding cassette, subfamily G (WHITE), member 2 [K05681]
- ABCG5 (134042140): ATP-binding cassette, subfamily G (WHITE), member 5 (sterolin 1) [K05683]
- ABCG8 (134042139): ATP-binding cassette, subfamily G (WHITE), member 8 (sterolin 2) [K05684]
